TRNA-queuosine biosynthesis in Bradyrhizobium pachyrhizi

Class: tRNA modification. Proteins placed by automatic annotation (unreviewed entries).

Member: preQ1 synthase (EC 1.7.1.13). Genes: queF (GPL21_04195, A0A844SFM9)
  7-aminomethyl-7-carbaguanine + 2 NADP(+) = 7-cyano-7-carbaguanine + 2 NADPH + 3 H(+) [RHEA:13409]
Member: tRNA-guanosine(34) preQ1 transglycosylase (EC 2.4.2.29). Genes: tgt (GPL21_39315, A0A844T0F8)
  7-aminomethyl-7-carbaguanine + guanosine(34) in tRNA = 7-aminomethyl-7-carbaguanosine(34) in tRNA + guanine [RHEA:24104]
Member: S-adenosylmethionine:tRNA ribosyltransferase-isomerase (EC 2.4.99.17). Genes: queA (GPL21_18585, A0A844SXK2)
  7-aminomethyl-7-carbaguanosine(34) in tRNA + S-adenosyl-L-methionine = epoxyqueuosine(34) in tRNA + adenine + L-methionine + 2 H(+) [RHEA:32155]
Member: epoxyqueuosine reductase (EC 1.17.99.6). Genes: queG (GPL21_09635, A0A844SIL3)
  epoxyqueuosine(34) in tRNA + AH2 = queuosine(34) in tRNA + A + H2O [RHEA:32159]
